Murein Recycling in Phenylobacterium zucineum HLK1
Subsystem of EMBL GEMs Phenylobacterium zucineum HLK1, a genome-scale metabolic model of Phenylobacterium zucineum HLK1. It holds 29 reactions and 19 genes.
The model file names no subsystems; reactions are grouped by the subsystem or pathway that their identifiers have in BiGG, VMH, KEGG or MetaCyc, so a group may be only a fragment of its pathway.

- L-alanine-D-glutamate <=> L-alanine-L-glutamate in the cytosol. L-alanyl-gamma-glutamate epimerase (EC 5.1.1.20), encoded by WP_012523555.1.
- L-alanine-L-glutamate + H2O => L-Alanine + L-Glutamate in the cytosol. L-alanyl-gamma-L-glutamate peptidase (EC 3.4.13.18), no gene assigned.
- H2O + Three disacharide linked murein units (tetrapeptide crosslinked tetrapeptide (A2pm->D-ala) & tetrapeptide corsslinked tetrapeptide (A2pm->D-ala)) (middle of chain) => Three disacharide linked murein units (tetrapeptide crosslinked tetrapeptide (A2pm->D-ala), one uncrosslinked tetrapaptide) (middle of chain) in the periplasm. Murein D,D-endopeptidase (murein4px4px4p) (periplasm), no gene assigned.
- Three disacharide linked murein units (tetrapeptide crosslinked tetrapeptide (A2pm->D-ala), one uncrosslinked tetrapaptide) (middle of chain) => N-Acetyl-D-glucosamine(anhydrous)N-Acetylmuramyl-tetrapeptide + Two disacharide linked murein units, tetrapeptide corsslinked tetrapeptide (A2pm->D-ala) (middle of chain) in the periplasm. Murein lytic transglycosylase (murein4px4p4p) (periplasm), encoded by WP_012521912.1 or WP_012522444.1 or WP_012523668.1 or WP_083770859.1.
- N-Acetyl-D-glucosamine(anhydrous)N-Acetylmuramyl-tetrapeptide + H2O => L-alanine-D-glutamate-meso-2,6-diaminoheptanedioate-D-alanine + N-Acetyl-D-glucosamine(anhydrous)N-Acetylmuramic acid in the periplasm. N-Acetyl-D-glucosamine(anhydrous)N-Acetylmuramyl-tetrapeptide amidase (periplasm), encoded by WP_012522394.1.
- N-Acetyl-D-glucosamine(anhydrous)N-Acetylmuramic acid [periplasm] + H+ [periplasm] => N-Acetyl-D-glucosamine(anhydrous)N-Acetylmuramic acid [cytosol] + H+ [cytosol]. GlcNAc-anhMurNAc transport in via proton symport (periplasm), encoded by WP_012524032.1.
- N-Acetyl-D-glucosamine(anhydrous)N-Acetylmuramic acid + H2O => N-Acetyl-D-glucosamine + 1,6-anhydrous-N-Acetylmuramate in the cytosol. N-Acetyl-D-glucosamine(anhydrous)N-Acetylmuramyl beta -1,4-N-acetylglucosaminidase, encoded by WP_012522519.1.
- N-Acetyl-D-glucosamine + ATP => N-Acetyl-D-glucosamine 6-phosphate + ADP + H+ in the cytosol. N-acetylglucosamine kinase (EC 2.7.1.59), no gene assigned.
- 1,6-anhydrous-N-Acetylmuramate + ATP + H2O => N-acetylmuramate 6-phosphate + ADP + H+ in the cytosol. 1,6-anhydrous-N-Acetylmuramate kinase, encoded by WP_012522387.1.
- N-Acetyl-D-glucosamine(anhydrous)N-Acetylmuramyl-tetrapeptide [periplasm] + H+ [periplasm] => N-Acetyl-D-glucosamine(anhydrous)N-Acetylmuramyl-tetrapeptide [cytosol] + H+ [cytosol]. GlcNAc-anhMurNAc tetrapeptide transport in via proton symport (periplasm), encoded by WP_012524032.1.
- N-Acetyl-D-glucosamine(anhydrous)N-Acetylmuramyl-tetrapeptide + H2O => L-alanine-D-glutamate-meso-2,6-diaminoheptanedioate-D-alanine + N-Acetyl-D-glucosamine(anhydrous)N-Acetylmuramic acid in the cytosol. N-Acetyl-D-glucosamine(anhydrous)N-Acetylmuramyl-tetrapeptide amidase, encoded by WP_041373515.1.
- L-alanine-D-glutamate-meso-2,6-diaminoheptanedioate-D-alanine + H2O => L-alanine-D-glutamate-meso-2,6-diaminoheptanedioate + D-Alanine in the cytosol. Tetrapeptide L,D-carboxypeptidase, encoded by WP_012523275.1.
- L-alanine-D-glutamate-meso-2,6-diaminoheptanedioate + ATP + UDP-N-acetylmuramate => ADP + H+ + Phosphate + UDP-N-acetylmuramoyl-L-alanyl-D-gamma-glutamyl-meso-2,6-diaminopimelate in the cytosol. UDP-N-acetylmuramate:L-alanyl-gamma-D-glutamyl-meso-diaminopimelate ligase, encoded by WP_012522475.1.
- L-alanine-D-glutamate-meso-2,6-diaminoheptanedioate-D-alanine + ATP + UDP-N-acetylmuramate => ADP + H+ + Phosphate + UDP-N-acetylmuramoyl-L-alanyl-D-gamma-glutamyl-meso-2,6-diaminopimelate-D-alanine in the cytosol. UDP-N-acetylmuramate:L-alanyl-gamma-D-glutamyl-meso-diaminopimelate-D-alanine ligase, encoded by WP_012522475.1.
- H2O + UDP-N-acetylmuramoyl-L-alanyl-D-gamma-glutamyl-meso-2,6-diaminopimelate-D-alanine => D-Alanine + UDP-N-acetylmuramoyl-L-alanyl-D-gamma-glutamyl-meso-2,6-diaminopimelate in the cytosol. UDP-N-acetylmuramoyl-L-alanyl-D-gamma-glutamyl-meso-2,6-diaminopimelate-D-alanine L,D-carboxypeptidase, encoded by WP_012523275.1.
- N-Acetyl-D-glucosamine(anhydrous)N-Acetylmuramyl-tetrapeptide + H2O => D-Alanine + N-Acetyl-D-glucosamine(anhydrous)N-Acetylmuramyl-tripeptide in the cytosol. N-Acetyl-D-glucosamine(anhydrous)N-Acetylmuramyl-tetrapeptide L,D-carboxypeptidase, encoded by WP_012523275.1.
- N-Acetyl-D-glucosamine(anhydrous)N-Acetylmuramyl-tripeptide + H2O => L-alanine-D-glutamate-meso-2,6-diaminoheptanedioate + N-Acetyl-D-glucosamine(anhydrous)N-Acetylmuramic acid in the cytosol. N-Acetyl-D-glucosamine(anhydrous)N-Acetylmuramyl-tripeptide amidase, encoded by WP_041373515.1.
- N-Acetyl-D-glucosamine(anhydrous)N-Acetylmuramyl-tripeptide + H2O => N-Acetyl-D-glucosamine + 1,6-anhydrous-N-Acetylmuramyl-tripeptide in the cytosol. N-Acetyl-D-glucosamine(anhydrous)N-Acetylmuramyl-tripeptide beta -1,4-N-acetylglucosaminidase, encoded by WP_012522519.1.
- 1,6-anhydrous-N-Acetylmuramyl-tripeptide + H2O => L-alanine-D-glutamate-meso-2,6-diaminoheptanedioate + 1,6-anhydrous-N-Acetylmuramate in the cytosol. Anhydrous-N-Acetylmuramyl-tripeptide amidase, encoded by WP_041373515.1.
- N-Acetyl-D-glucosamine(anhydrous)N-Acetylmuramyl-tetrapeptide + H2O => N-Acetyl-D-glucosamine + 1,6-anhydrous-N-Acetylmuramyl-tetrapeptide in the cytosol. N-Acetyl-D-glucosamine(anhydrous)N-Acetylmuramyl-tetrapeptide beta -1,4-N-acetylglucosaminidase, encoded by WP_012522519.1.
- 1,6-anhydrous-N-Acetylmuramyl-tetrapeptide + H2O => L-alanine-D-glutamate-meso-2,6-diaminoheptanedioate-D-alanine + 1,6-anhydrous-N-Acetylmuramate in the cytosol. Anhydrous-N-Acetylmuramyl-tetrapeptide amidase, encoded by WP_041373515.1.
- 1,6-anhydrous-N-Acetylmuramyl-tetrapeptide + H2O => D-Alanine + 1,6-anhydrous-N-Acetylmuramyl-tripeptide in the cytosol. Anhydrous-N-Acetylmuramyl-tetrapeptide L,D-carboxypeptidase, encoded by WP_012523275.1.
- H2O + Two disacharide linked murein units, tetrapeptide corsslinked tetrapeptide (A2pm->D-ala) (middle of chain) => Two linked disacharide tetrapeptide murein units (uncrosslinked, middle of chain) in the periplasm. Murein D,D-endopeptidase (murein4px4p) (periplasm), no gene assigned.
- Two linked disacharide tetrapeptide murein units (uncrosslinked, middle of chain) => 2 N-Acetyl-D-glucosamine(anhydrous)N-Acetylmuramyl-tetrapeptide in the periplasm. Murein lytic transglycosylase (murein4p4p) (periplasm), encoded by WP_012521912.1 or WP_012522444.1 or WP_012523668.1 or WP_083770859.1.
- H2O + Two disacharide linked murein units, pentapeptide corsslinked tripeptide (A2pm->A2pm) (middle of chain) => Two linked disacharide pentapeptide and tripeptide murein units (uncrosslinked, middle of chain) in the periplasm. Murein L,D-endopeptidase (murein5px3p) (periplasm), encoded by WP_012520807.1 or WP_012521053.1 or WP_012521627.1 or WP_012522390.1 or WP_012523276.1 or WP_012523741.1 or WP_012523963.1.
- Two linked disacharide tetrapeptide and tripeptide murein units (uncrosslinked, middle of chain) => N-Acetyl-D-glucosamine(anhydrous)N-Acetylmuramyl-tripeptide + N-Acetyl-D-glucosamine(anhydrous)N-Acetylmuramyl-tetrapeptide in the periplasm. Murein lytic transglycosylase (murein4p3p) (periplasm), encoded by WP_012521912.1 or WP_012522444.1 or WP_012523668.1 or WP_083770859.1.
- N-Acetyl-D-glucosamine(anhydrous)N-Acetylmuramyl-tripeptide + H2O => L-alanine-D-glutamate-meso-2,6-diaminoheptanedioate + N-Acetyl-D-glucosamine(anhydrous)N-Acetylmuramic acid in the periplasm. N-Acetyl-D-glucosamine(anhydrous)N-Acetylmuramyl-tripeptide amidase (periplasm), encoded by WP_012522394.1.
- N-Acetyl-D-glucosamine(anhydrous)N-Acetylmuramyl-tripeptide [periplasm] + H+ [periplasm] => N-Acetyl-D-glucosamine(anhydrous)N-Acetylmuramyl-tripeptide [cytosol] + H+ [cytosol]. GlcNAc-anhMurNAc tripeptide transport in via proton symport (periplasm), encoded by WP_012524032.1.
- Two linked disacharide tripeptide murein units (uncrosslinked, middle of chain) => 2 N-Acetyl-D-glucosamine(anhydrous)N-Acetylmuramyl-tripeptide in the periplasm. Murein lytic transglycosylase (murein3p3p) (periplasm), encoded by WP_012521912.1 or WP_012522444.1 or WP_012523668.1 or WP_083770859.1.